# Streptomycin biosynthesis - Acetobacter orientalis
KEGG pathway aot00521
Organism: Acetobacter orientalis (Prokaryotes > Bacteria > Alphaproteobacteria > Acetobacter)
The steps and any description are KEGG's general ones. This genome's genes are matched to them by orthology.
Class: Metabolism > Biosynthesis of other secondary metabolites

Streptomycin is an aminocyclitol-aminoglycoside antibiotic produced by Streptomyces griseus. Streptomycin consists of aminocyclitol (streptidine), 6-deoxyhexose (streptose), and N-methyl-L-glucosamine moieties, which are formed by independent biosynthetic pathways. All of the moieties are derived from D-glucose. The streptidine moiety is synthesized via myo-inositol, which is then oxidized at C-1 and transaminated to give scyllo-inosamine. After phosphorylation, the compound is transamidinated by arginine. The same procedure is repeated at the C-3 position. The streptose moiety is made from D-glucose via a dTDP-glucose pathway. The exact biosynthetic route for the N-methyl-L-glucosamine moiety is unknown, though the biosynthetic gene cluster have been proposed.

dTDP-L-Rha biosynthesis, Glc-1P => dTDP-L-Rha (module M00793, complete in this genome)
(1) D-Glucose 1-phosphate => dTDP-glucose. dTTP + D-Glucose 1-phosphate <=> Diphosphate + dTDP-glucose (R02328, EC 2.7.7.24). Catalysed by glucose-1-phosphate thymidylyltransferase: AcetOri_orf02188, AcetOri_orf02831.
(2) dTDP-glucose => dTDP-4-oxo-6-deoxy-D-glucose. dTDP-glucose <=> dTDP-4-oxo-6-deoxy-D-glucose + H2O (R06513, EC 4.2.1.46). Catalysed by dTDP-glucose 4,6-dehydratase: AcetOri_orf02187, AcetOri_orf02829.
(3) dTDP-4-oxo-6-deoxy-D-glucose <=> dTDP-4-dehydro-beta-L-rhamnose (R06514, EC 5.1.3.13). Catalysed by dTDP-4-dehydrorhamnose 3,5-epimerase: AcetOri_orf02832.
(4) dTDP-4-dehydro-beta-L-rhamnose => dTDP-L-rhamnose. dTDP-L-rhamnose + NADP+ <=> dTDP-4-dehydro-beta-L-rhamnose + NADPH + H+ (R02777, EC 1.1.1.133). Catalysed by dTDP-4-dehydrorhamnose reductase: AcetOri_orf02833.

Further reactions
* 1D-myo-Inositol 3-phosphate => myo-Inositol. 1D-myo-Inositol 3-phosphate + H2O <=> myo-Inositol + Orthophosphate (R01187, EC 3.1.3.25). Catalysed by myo-inositol-1(or 4)-monophosphatase: AcetOri_orf00378, AcetOri_orf01270.

Compounds on the reference map, across all species
D-Glucose; D-Glucose 6-phosphate; D-Glucose 1-phosphate; myo-Inositol; Streptomycin; dTDP-4-dehydro-beta-L-rhamnose; 2,4,6/3,5-Pentahydroxycyclohexanone; dTDP-glucose; Streptidine 6-phosphate; Streptomycin 6-phosphate; 1-Amino-1-deoxy-scyllo-inositol; Dihydrostreptomycin 6-phosphate; 1-Amino-1-deoxy-scyllo-inositol 4-phosphate; 1-Guanidino-1-deoxy-scyllo-inositol 4-phosphate; 1D-1-Guanidino-3-amino-1,3-dideoxy-scyllo-inositol; dTDP-L-rhamnose; dTDP-L-dihydrostreptose; 1D-myo-Inositol 3-phosphate; 1-Guanidino-1-deoxy-scyllo-inositol; 1D-1-Guanidino-1-deoxy-3-dehydro-scyllo-inositol; O-(1->4)-alpha-L-Dihydrostreptosyl-streptidine 6-phosphate; NDP-N-methyl-L-glucosamine; N1-Amidinostreptamine 6-phosphate; dTDP-4-oxo-6-deoxy-D-glucose

Modules complete in this genome
* dTDP-L-Rha biosynthesis, Glc-1P => dTDP-L-Rha (M00793)

Related pathways
* Polyketide sugar unit biosynthesis
